Biotin metabolism - Paraburkholderia terrae
KEGG pathway pter00780
Organism: Paraburkholderia terrae (Prokaryotes > Bacteria > Betaproteobacteria > Paraburkholderia)
Projected from a reference pathway through KEGG orthologs, so not all of it need apply to this organism.
Class: Metabolism > Metabolism of cofactors and vitamins

Biotin (vitamin H or vitamin B7) is the essential cofactor of biotin-dependent carboxylases, such as pyruvate carboxylase and acetyl-CoA carboxylase. Mammals cannot synthesize biotin, while in bacteria, fungi, and plants it is synthesized from pimelate thioester through different pathways. In E. coli and many organisms, pimelate thioester is derived from malonyl-ACP. The pathway starts with the methylation to malonyl-ACP methyl ester, followed by the fatty acid chain elongation cycle to form pimeloyl-ACP methyl ester, which is then demethylated to form pimeloyl-ACP. Pimeloyl-ACP is converted to biotin through the final four steps in the biotin bicyclic ring assembly, which are conserved among biotin-producing organisms. In B. subtilis, biotin is derived from pimeloyl-ACP formed by oxidative cleavage of long-chain acyl-ACPs. Some bacteria synthesize biotin from pimeloyl-CoA derived from pimelate. Biotin is covalently attached to biotin-dependent carboxylase by biotin protein ligase, also known as holocarboxylase synthase in mammals, to form an active holocarboxylase. After degradation of the biotinylated carboxylase into biocytin, it is further degraded by biotinidase to release free biotin, which is recycled in holocarboxylase synthesis. Biotin is catabolized by beta-oxidation of the valeric acid side chain or oxidation of sulfur in the heterocyclic ring.

[Biotin biosynthesis, pimeloyl-ACP/CoA => biotin (module M00123, complete in this genome)]
1. Pimeloyl-[acyl-carrier protein] => 8-Amino-7-oxononanoate. Pimeloyl-[acyl-carrier protein] + L-Alanine <=> 8-Amino-7-oxononanoate + Acyl-carrier protein + CO2 (R10124, EC 2.3.1.47). Catalysed by 8-amino-7-oxononanoate synthase: bioF (C2L65_00950).
2. New starting compound: Pimeloyl-CoA => 8-Amino-7-oxononanoate. Pimeloyl-CoA + L-Alanine <=> 8-Amino-7-oxononanoate + CoA + CO2 (R03210, EC 2.3.1.47). Catalysed by 8-amino-7-oxononanoate synthase: bioF.
3. 8-Amino-7-oxononanoate => 7,8-Diaminononanoate. S-Adenosyl-L-methionine + 8-Amino-7-oxononanoate <=> S-Adenosyl-4-methylthio-2-oxobutanoate + 7,8-Diaminononanoate (R03231, EC 2.6.1.62). Catalysed by adenosylmethionine---8-amino-7-oxononanoate aminotransferase: C2L65_00955.
4. 7,8-Diaminononanoate => Dethiobiotin. ATP + 7,8-Diaminononanoate + CO2 <=> ADP + Orthophosphate + Dethiobiotin (R03182, EC 6.3.3.3). Catalysed by dethiobiotin synthetase: bioD (C2L65_00945).
5. Dethiobiotin => Biotin. Dethiobiotin + Sulfur donor + 2 S-Adenosyl-L-methionine + 2 e- + 2 H+ <=> Biotin + 2 L-Methionine + 2 5'-Deoxyadenosine (R01078, EC 2.8.1.6). Catalysed by biotin synthase: bioB (C2L65_00940).

[Pimeloyl-ACP biosynthesis, BioC-BioH pathway, malonyl-ACP => pimeloyl-ACP (module M00572, partly present)]
1. Malonyl-[acyl-carrier protein] => Malonyl-[acp] methyl ester. S-Adenosyl-L-methionine + Malonyl-[acyl-carrier protein] <=> S-Adenosyl-L-homocysteine + Malonyl-[acp] methyl ester (R09543, EC 2.1.1.197). Catalysed by malonyl-CoA O-methyltransferase: C2L65_01350.
2. Malonyl-[acp] methyl ester => 3-Ketoglutaryl-[acp] methyl ester. Malonyl-[acp] methyl ester + Malonyl-[acyl-carrier protein] <=> 3-Ketoglutaryl-[acp] methyl ester + CO2 + Acyl-carrier protein (R10115, EC 2.3.1.179, 2.3.1.41). Catalysed by 3-oxoacyl-[acyl-carrier-protein] synthase I: C2L65_03720, C2L65_03740; 3-oxoacyl-[acyl-carrier-protein] synthase II: C2L65_03735, fabF (C2L65_04425).
3. 3-Ketoglutaryl-[acp] methyl ester => 3-Hydroxyglutaryl-[acp] methyl ester. 3-Ketoglutaryl-[acp] methyl ester + NADPH + H+ <=> 3-Hydroxyglutaryl-[acp] methyl ester + NADP+ (R10116, EC 1.1.1.100). Catalysed by 3-oxoacyl-[acyl-carrier protein] reductase: C2L65_01700, C2L65_02760, C2L65_03730, fabG (C2L65_04415), C2L65_07045, C2L65_09255, C2L65_10810, fabG (C2L65_11340), C2L65_18375, C2L65_23050, C2L65_31775, C2L65_33135, C2L65_37280, C2L65_39730, C2L65_40015, C2L65_40190, C2L65_43380.
4. 3-Hydroxyglutaryl-[acp] methyl ester => Enoylglutaryl-[acp] methyl ester. 3-Hydroxyglutaryl-[acp] methyl ester <=> Enoylglutaryl-[acp] methyl ester + H2O (R10117, EC 4.2.1.59). Catalysed by 3-hydroxyacyl-[acyl-carrier-protein] dehydratase: fabZ (C2L65_06380).
5. Enoylglutaryl-[acp] methyl ester => Glutaryl-[acp] methyl ester. Enoylglutaryl-[acp] methyl ester + NADPH + H+ <=> Glutaryl-[acp] methyl ester + NADP+ (R10118, EC 1.3.1.10). Catalysed by enoyl-[acyl-carrier protein] reductase I: C2L65_06060, C2L65_19635.
6. Glutaryl-[acp] methyl ester => 3-Ketopimeloyl-[acp] methyl ester. Glutaryl-[acp] methyl ester + Malonyl-[acyl-carrier protein] <=> 3-Ketopimeloyl-[acp] methyl ester + CO2 + Acyl-carrier protein (R10119, EC 2.3.1.179, 2.3.1.41). Catalysed by 3-oxoacyl-[acyl-carrier-protein] synthase I: C2L65_03720, C2L65_03740; 3-oxoacyl-[acyl-carrier-protein] synthase II: C2L65_03735, fabF.
7. 3-Ketopimeloyl-[acp] methyl ester => 3-Hydroxypimeloyl-[acp] methyl ester. 3-Ketopimeloyl-[acp] methyl ester + NADPH + H+ <=> 3-Hydroxypimeloyl-[acp] methyl ester + NADP+ (R10120, EC 1.1.1.100). Catalysed by 3-oxoacyl-[acyl-carrier protein] reductase: C2L65_01700, C2L65_02760, C2L65_03730, fabG, C2L65_07045, C2L65_09255, C2L65_10810, C2L65_18375, C2L65_23050, C2L65_31775, C2L65_33135, C2L65_37280, C2L65_39730, C2L65_40015, C2L65_40190, C2L65_43380.
8. 3-Hydroxypimeloyl-[acp] methyl ester => Enoylpimeloyl-[acp] methyl ester. 3-Hydroxypimeloyl-[acp] methyl ester <=> Enoylpimeloyl-[acp] methyl ester + H2O (R10121, EC 4.2.1.59). Catalysed by 3-hydroxyacyl-[acyl-carrier-protein] dehydratase: fabZ.
9. Enoylpimeloyl-[acp] methyl ester => Pimeloyl-[acyl-carrier protein] methyl ester. Enoylpimeloyl-[acp] methyl ester + NADPH + H+ <=> Pimeloyl-[acyl-carrier protein] methyl ester + NADP+ (R10122, EC 1.3.1.10). Catalysed by enoyl-[acyl-carrier protein] reductase I: C2L65_06060, C2L65_19635.
10. Pimeloyl-[acyl-carrier protein] methyl ester => Pimeloyl-[acyl-carrier protein]. Reaction R09725. No gene is listed for this step.

[Further reactions]
8-Amino-7-(carboxyamino)nonanoate => Dethiobiotin. 8-Amino-7-(carboxyamino)nonanoate + ATP <=> Dethiobiotin + ADP + Orthophosphate (R12934, EC 6.3.3.3). Catalysed by dethiobiotin synthetase: bioD.
Biotin => Biotinyl-5'-AMP. ATP + Biotin <=> Diphosphate + Biotinyl-5'-AMP (R01074, EC 6.3.4.15). Catalysed by BirA family transcriptional regulator, biotin operon repressor / biotin---[acetyl-CoA-carboxylase] ligase: C2L65_01115.
Biotinyl-5'-AMP => Holo-[carboxylase]. Biotinyl-5'-AMP + Apo-[carboxylase] <=> AMP + Holo-[carboxylase] (R05145, EC 6.3.4.15). Catalysed by BirA family transcriptional regulator, biotin operon repressor / biotin---[acetyl-CoA-carboxylase] ligase: C2L65_01115.

[Compounds on the reference map, across all species]
L-Lysine; Urea; Biotin; 7,8-Diaminononanoate; Pimeloyl-CoA; 8-Amino-7-oxononanoate; Malonyl-[acyl-carrier protein]; Biotinyl-CoA; Dethiobiotin; Pimelate; Biocytin; Biotinyl-5'-AMP; Holo-[carboxylase]; Malonyl-[acp] methyl ester; Pimeloyl-[acyl-carrier protein]; Pimeloyl-[acyl-carrier protein] methyl ester; 3-Ketoglutaryl-[acp] methyl ester; 3-Hydroxyglutaryl-[acp] methyl ester; Enoylglutaryl-[acp] methyl ester; Glutaryl-[acp] methyl ester; 3-Ketopimeloyl-[acp] methyl ester; 3-Hydroxypimeloyl-[acp] methyl ester; Enoylpimeloyl-[acp] methyl ester; Bisnorbiotin; Tetranorbiotin; Biotin sulfoxide; Biotin sulfone; Long-chain acyl-[acyl-carrier protein]; 8-Amino-7-(carboxyamino)nonanoate

[Modules complete in this genome]
Biotin biosynthesis, pimeloyl-ACP/CoA => biotin (M00123)

[Related pathways]
Fatty acid biosynthesis; Lysine degradation
